A KEGG organism pathway
Organism: Paludihabitans sp. MB14-C6 (Prokaryotes > Bacteria > Clostridia > Paludihabitans)
Derived from the reference map by orthology, which does not show that the pathway is active here.

Reactions:
- Indole-3-acetaldehyde => Indole-3-acetate. Indole-3-acetaldehyde + NAD+ + H2O <=> Indole-3-acetate + NADH + H+ (R02678, EC 1.2.1.3). Catalysed by aldehyde dehydrogenase (NAD+): RBG61_09075.
- (Indol-3-yl)acetamide => Indole-3-acetate. (Indol-3-yl)acetamide + H2O <=> Indole-3-acetate + Ammonia (R03096, EC 3.5.1.4). Catalysed by amidase: RBG61_00370, RBG61_00440.
- 2-Oxoadipate => Glutaryl-CoA. 2-Oxoadipate + CoA + NAD+ <=> Glutaryl-CoA + CO2 + NADH + H+ (R01933, EC 1.2.1.-). Catalysed by dihydrolipoyl dehydrogenase: lpdA (RBG61_12100).
- 5-Hydroxyindoleacetaldehyde => 5-Hydroxyindoleacetate. 5-Hydroxyindoleacetaldehyde + NAD+ + H2O <=> 5-Hydroxyindoleacetate + H+ + NADH (R04903, EC 1.2.1.3). Catalysed by aldehyde dehydrogenase (NAD+): RBG61_09075.

Name of this pathway: Tryptophan metabolism - Paludihabitans sp. MB14-C6
KEGG pathway palm00380
Class: Metabolism > Amino acid metabolism
